Aquaporin-mediated transport

Organism: Dictyostelium discoideum
Source: Reactome R-DDI-445717; GO: water transport (GO:0006833)

Inferred computationally, by protein orthology, from the curated human pathway; names of forms and residue numbers follow that pathway's proteins.

References, PMID: 11773613, 16107722, 20224213, 15901243, 16650285, 15924268, 19448080, 17222168, 17961083, 15340377, 19096770, 15809071

Parent pathway: Transport of small molecules
Sub-pathways:
- Vasopressin regulates renal water homeostasis via Aquaporins
- Passive transport by Aquaporins

Members (sub-pathways included) (8): DDB_G0290691, aqpA, aqpB, pkaC, pkaD, pkaR, pkgD, wacA